Carbohydrate-active enzymes of one genome, by CAZy family (locus or protein name [GenBank protein]).
Glycoside Hydrolases (GH) in 45 proteins; GlycosylTransferases (GT) in 35 proteins; Polysaccharide Lyases (PL) in 3 proteins; Carbohydrate Esterases (CE) in 4 proteins; Carbohydrate-Binding Modules (CBM) in 19 proteins

GH1
  NGM67_00375 [USR75499.1]
GH2
  NGM67_07565 [USR77644.1]
  NGM67_10655 (EbgA) [USR78207.1]
  NGM67_04655 [USR75322.1]
GH3
  NGM67_00905 (NagZ) [USR75930.1]
GH9
  NGM67_07660 [USR77658.1]
GH13
  NGM67_02115 [USR75829.1]
GH18
  NGM67_13560 [USR76189.1]
GH18+CBM5
  NGM67_11005 [USR78275.1]
GH18+CBM5+CBM5
  NGM67_00235 [USR75473.1]
GH18+CBM5+CBM73
  NGM67_04870 [USR75360.1]
GH19
  NGM67_00940 [USR75608.1]
GH20
  NGM67_07650 [USR77656.1]
  NGM67_10035 [USR78094.1]
GH23
  NGM67_04090 (MltC) [USR75225.1]
  NGM67_00650 [USR75552.1]
  NGM67_08300 (SltY) [USR77779.1]
  NGM67_09010 (MltF) [USR78550.1]
GH23+CBM50+CBM50+CBM50
  NGM67_16695 [USR76742.1]
GH36
  NGM67_02110 [USR75828.1]
GH63
  NGM67_04760 (YgjK) [USR75339.1]
GH73
  NGM67_09470 (FlgJ) [USR77987.1]
GH77
  NGM67_01575 (MalQ) [USR75725.1]
GH92
  NGM67_04200 [USR75963.1]
  NGM67_05135 [USR75412.1]
  NGM67_04815 [USR75349.1]
  NGM67_04210 [USR75245.1]
  NGM67_04195 [USR75243.1]
GH94
  NGM67_07645 [USR77655.1]
GH102
  NGM67_17065 (MltA) [USR78610.1]
GH103
  NGM67_10255 [USR78138.1]
GH105
  NGM67_04565 [USR75307.1]
  NGM67_03665 [USR75143.1]
GH154
  NGM67_03610 [USR75132.1]
  NGM67_04575 [USR75309.1]
GHnc
  NGM67_17280 [USR76841.1]
  NGM67_15365 [USR76530.1]
  NGM67_14850 (MltG) [USR76431.1]
  NGM67_16535 [USR76710.1]
GT2
  NGM67_13295 [USR76139.1]
  NGM67_02905 [USR75002.1]
  NGM67_15855 [USR76622.1]
  NGM67_18625 [USR77053.1]
  NGM67_19275 [USR77179.1]
  NGM67_11050 [USR78284.1]
GT4
  NGM67_03420 [USR75098.1]
  NGM67_19280 [USR77180.1]
  NGM67_18590 [USR77046.1]
  NGM67_08500 [USR77816.1]
  NGM67_18655 [USR77059.1]
  NGM67_08495 [USR77815.1]
  NGM67_18620 [USR77052.1]
  NGM67_19225 [USR77169.1]
GT5
  NGM67_02125 (GlgA) [USR75831.1]
GT9
  NGM67_19255 (WaaF) [USR77175.1]
  NGM67_19270 [USR77178.1]
GT12
  NGM67_15745 [USR76600.1]
GT19
  NGM67_16865 (LpxB) [USR76767.1]
GT26
  NGM67_15755 [USR76602.1]
GT28
  NGM67_18115 (MurG) [USR76967.1]
GT30
  NGM67_19260 (WaaA) [USR77176.1]
GT35
  NGM67_01580 [USR75726.1]
GT51
  NGM67_19005 [USR77128.1]
  NGM67_17875 (MrcB) [USR76922.1]
  NGM67_05065 (MrcB) [USR75398.1]
  NGM67_16460 (MtgA) [USR76695.1]
GT82
  NGM67_15765 [USR76604.1]
GT119
  NGM67_16530 (MrdB) [USR76709.1]
  NGM67_01970 (RodA) [USR75802.1]
  NGM67_18120 (FtsW) [USR76968.1]
GT121
  NGM67_19220 [USR77168.1]
  NGM67_18600 [USR77048.1]
GTnc
  NGM67_18605 [USR77049.1]
  NGM67_11040 [USR78282.1]
PL8
  NGM67_03635 [USR75137.1]
  NGM67_04530 [USR75300.1]
  NGM67_03625 [USR75135.1]
CE9
  NGM67_03680 (NagA) [USR75146.1]
  NGM67_02350 (NagA) [USR75874.1]
  NGM67_10020 (NagA) [USR78091.1]
CE11
  NGM67_18090 (LpxC) [USR76962.1]
CBM5+CBM5+GH19
  NGM67_00365 [USR75497.1]
CBM5+GH18+CBM5
  NGM67_11700 [USR78390.1]
CBM40+GH33+CBMnc+GH33
  NGM67_01665 [USR75743.1]
CBM41+CBM48+GH13
  NGM67_02120 (PulA) [USR75830.1]
CBM48+GH13
  NGM67_08195 (GlgX) [USR77758.1]
  NGM67_01570 (GlgB) [USR75940.1]
CBM50
  NGM67_10155 (MepM) [USR78118.1]
  NGM67_14815 (LysM) [USR76424.1]
  NGM67_17430 [USR76853.1]
  NGM67_05615 [USR77350.1]
CBM50+CBM50+CBM50
  NGM67_06825 [USR77521.1]
CBMnc
  NGM67_03660 [USR75142.1]

Name of this entry: Photobacterium damselae XP-11.